MapMan bin: RNA processing > pre-mRNA splicing > U2-type-intron-specific major spliceosome > U2 small nuclear ribonucleoprotein particle (snRNP) > pre-mRNA splicing factor (SF1)
Species: Eucalyptus grandis
Database: MapMan bin assignment (PLAZA 5.0)
Identifier: 16.2.1.2.9
Parent bin: RNA processing > pre-mRNA splicing > U2-type-intron-specific major spliceosome > U2 small nuclear ribonucleoprotein particle (snRNP)

Genes assigned to this bin (1):
- LOC104426964 (splicing factor-like protein 1)
